A KEGG organism pathway
Organism: Duganella dendranthematis (Prokaryotes > Bacteria > Betaproteobacteria > Duganella)
Genes are placed on KEGG's reference pathway by orthology. The organism may not use every step.

Genes
* mfd (HH213_24300): transcription-repair coupling factor [K03723; EC 5.6.2.4]
* uvrA (HH213_10010): excinuclease ABC subunit UvrA [K03701]
* HH213_22625: excinuclease ABC subunit UvrA [K03701]
* uvrB (HH213_02250): excinuclease ABC subunit UvrB [K03702]
* uvrC (HH213_00305): excinuclease ABC subunit UvrC [K03703]
* HH213_15815: UvrD-helicase domain-containing protein [K03657; EC 5.6.2.4]
* HH213_25010: ATP-dependent helicase [K03657; EC 5.6.2.4]
* polA (HH213_15835): DNA polymerase I [K02335; EC 2.7.7.7]
* ligA (HH213_27510): NAD-dependent DNA ligase LigA [K01972; EC 6.5.1.2]
* HH213_22220: ATP-dependent DNA helicase [K10844; EC 5.6.2.3]

The pathway described above: Nucleotide excision repair - Duganella dendranthematis
KEGG pathway dug03420
Class: Genetic Information Processing > Replication and repair

Nucleotide excision repair (NER) is a mechanism to recognize and repair bulky DNA damage caused by compounds, environmental carcinogens, and exposure to UV-light. In humans hereditary defects in the NER pathway are linked to at least three diseases: xeroderma pigmentosum (XP), Cockayne syndrome (CS), and trichothiodystrophy (TTD). The repair of damaged DNA involves at least 30 polypeptides within two different sub-pathways of NER known as transcription-coupled repair (TCR-NER) and global genome repair (GGR-NER). TCR refers to the expedited repair of lesions located in the actively transcribed strand of genes by RNA polymerase II (RNAP II). In GGR-NER the first step of damage recognition involves XPC-hHR23B complex together with XPE complex (in prokaryotes, uvrAB complex). The following steps of GGR-NER and TCR-NER are similar.
